L-arginine degradation via ADI pathway in Lentilactobacillus buchneri subsp. silagei CD034

Class: Amino-acid degradation. Proteins placed by automatic annotation (unreviewed entries).

Sub-pathway: carbamoyl phosphate from L-arginine
Step 1 of 2: arginine deiminase (EC 3.5.3.6). Genes: arcA (LBUCD034_0504, J9W1L7)
  L-arginine + H2O = L-citrulline + NH4(+) [RHEA:19597]
